# Nicotinate and nicotinamide metabolism - Peribacillus sp. R9-11
KEGG pathway peri00760
Organism: Peribacillus sp. R9-11 (Prokaryotes > Bacteria > Bacilli > Peribacillus)
The steps and any description are KEGG's general ones. This genome's genes are matched to them by orthology.
Class: Metabolism > Metabolism of cofactors and vitamins

[NAD biosynthesis, aspartate => quinolinate => NAD (module M00115, complete in this genome)]
Step 1: L-Aspartate => Iminoaspartate. L-Aspartate + Oxygen <=> Iminoaspartate + Hydrogen peroxide (R00481, EC 1.4.3.16). Catalysed by L-aspartate oxidase: nadB (RE409_19985). Alternatively: L-Aspartate + NAD+ <=> Iminoaspartate + NADH + H+ (R07410, EC 1.4.1.21). Catalysed by aspartate dehydrogenase: nadX (RE409_12725). Alternatively: L-Aspartate + NADP+ <=> Iminoaspartate + NADPH + H+ (R07407, EC 1.4.1.21). Catalysed by aspartate dehydrogenase: nadX.
Step 2: Iminoaspartate => Quinolinate. Quinolinate + 2 H2O + Orthophosphate <=> Iminoaspartate + Glycerone phosphate (R04292, EC 2.5.1.72). Catalysed by quinolinate synthase: nadA (RE409_19975).
Step 3: Quinolinate => Nicotinate D-ribonucleotide. Nicotinate D-ribonucleotide + Diphosphate + CO2 <=> Quinolinate + 5-Phospho-alpha-D-ribose 1-diphosphate (R03348, EC 2.4.2.19). Catalysed by nicotinate-nucleotide pyrophosphorylase (carboxylating): nadC (RE409_19980).
Step 4: Nicotinate D-ribonucleotide <=> Deamino-NAD+. ATP + Nicotinate D-ribonucleotide <=> Diphosphate + Deamino-NAD+ (R03005, EC 2.7.7.18). Catalysed by nicotinate-nucleotide adenylyltransferase: nadD (RE409_07230), RE409_19305.
Step 5: Deamino-NAD+ => NAD+. ATP + Deamino-NAD+ + Ammonia <=> AMP + Diphosphate + NAD+ (R00189, EC 6.3.1.5). Catalysed by NAD+ synthase: nadE (RE409_12895).

[Further reactions]
Succinate semialdehyde => Succinate. Succinate semialdehyde + NAD+ + H2O <=> Succinate + NADH + H+ (R00713, EC 1.2.1.16). Catalysed by succinate-semialdehyde dehydrogenase / glutarate-semialdehyde dehydrogenase: RE409_02640, RE409_14480, RE409_27950.
Succinate semialdehyde => Succinate. Succinate semialdehyde + NADP+ + H2O <=> Succinate + NADPH + H+ (R00714, EC 1.2.1.16, 1.2.1.79). Catalysed by succinate-semialdehyde dehydrogenase / glutarate-semialdehyde dehydrogenase: RE409_02640, RE409_14480, RE409_27950.
Nicotinate D-ribonucleotide <=> Nicotinate. Nicotinate D-ribonucleotide + Diphosphate + ADP + Orthophosphate <=> Nicotinate + 5-Phospho-alpha-D-ribose 1-diphosphate + ATP + H2O + H+ (R01724, EC 6.3.4.21). Catalysed by nicotinate phosphoribosyltransferase: RE409_12890.
Nicotinate D-ribonucleotide => Nicotinate D-ribonucleoside. Nicotinate D-ribonucleotide + H2O <=> Nicotinate D-ribonucleoside + Orthophosphate (R03346, EC 3.1.3.5). Catalysed by 5'-nucleotidase: RE409_10940; 2',3'-cyclic-nucleotide 2'-phosphodiesterase / 3'-nucleotidase / 5'-nucleotidase: RE409_24965; 5'-nucleotidase / UDP-sugar diphosphatase: RE409_15760.
Nicotinate D-ribonucleoside <=> Nicotinate. Nicotinate D-ribonucleoside + Orthophosphate <=> Nicotinate + alpha-D-Ribose 1-phosphate + H+ (R02295, EC 2.4.2.1). Catalysed by purine-nucleoside phosphorylase: RE409_18300; purine-nucleoside phosphorylase: deoD (RE409_16680).
Nicotinamide D-ribonucleotide <=> NAD+. ATP + Nicotinamide D-ribonucleotide <=> Diphosphate + NAD+ (R00137, EC 2.7.7.18). Catalysed by nicotinate-nucleotide adenylyltransferase: nadD, RE409_19305.
NAD+ => NADP+. ATP + NAD+ <=> ADP + NADP+ (R00104, EC 2.7.1.23). Catalysed by NAD+ kinase: RE409_06950, RE409_20905.
Nicotinamide D-ribonucleotide => Nicotinamide-beta-riboside. Nicotinamide D-ribonucleotide + H2O <=> Nicotinamide-beta-riboside + Orthophosphate (R02323, EC 3.1.3.5). Catalysed by 5'-nucleotidase: RE409_10940; 2',3'-cyclic-nucleotide 2'-phosphodiesterase / 3'-nucleotidase / 5'-nucleotidase: RE409_24965; 5'-nucleotidase / UDP-sugar diphosphatase: RE409_15760.
Nicotinamide-beta-riboside <=> Nicotinamide. Nicotinamide-beta-riboside + Orthophosphate <=> Nicotinamide + alpha-D-Ribose 1-phosphate (R02294, EC 2.4.2.1). Catalysed by purine-nucleoside phosphorylase: RE409_18300; purine-nucleoside phosphorylase: deoD.

[Modules complete in this genome]
NAD biosynthesis, aspartate => quinolinate => NAD (M00115)
